MapMan bin: Protein biosynthesis > ribosome biogenesis > small ribosomal subunit (SSU) > SSU processome
Species: Oryza alta
Database: MapMan bin assignment (PLAZA 5.0)
Identifier: 17.1.3.2
Parent bin: Protein biosynthesis > ribosome biogenesis > small ribosomal subunit (SSU)
Child terms with annotated genes: Protein biosynthesis > ribosome biogenesis > small ribosomal subunit (SSU) > SSU processome > pre-40S ribosomal subunit nuclear assembly (50); Protein biosynthesis > ribosome biogenesis > small ribosomal subunit (SSU) > SSU processome > pre-40S ribosomal subunit nuclear export (10)

Protein biosynthesis > ribosome biogenesis > small ribosomal subunit (SSU) > SSU processome > pre-40S ribosomal subunit nuclear assembly (50):
- GWHGAZTO080880
- GWHGAZTO046753
- GWHGAZTO040404
- GWHGAZTO057924
- GWHGAZTO074141
- GWHGAZTO042476
- GWHGAZTO026560
- GWHGAZTO075369
- GWHGAZTO044912
- GWHGAZTO062547
- GWHGAZTO042658
- GWHGAZTO084686
- GWHGAZTO072210
- GWHGAZTO050958
- GWHGAZTO092440
- GWHGAZTO035754
- GWHGAZTO016154
- GWHGAZTO054120
- GWHGAZTO065524
- GWHGAZTO020576
- GWHGAZTO040911
- GWHGAZTO090322
- GWHGAZTO043309
- GWHGAZTO025332
- GWHGAZTO030771
- GWHGAZTO097378
- GWHGAZTO023976
- GWHGAZTO005581
- GWHGAZTO080802
- GWHGAZTO010334
- GWHGAZTO053551
- GWHGAZTO022161
- GWHGAZTO090180
- GWHGAZTO013586
- GWHGAZTO031125
- GWHGAZTO031938
- GWHGAZTO067936
- GWHGAZTO025577
- GWHGAZTO080422
- GWHGAZTO092707
- GWHGAZTO075538
- GWHGAZTO065763
- GWHGAZTO000525
- GWHGAZTO039809
- GWHGAZTO076447
- GWHGAZTO045923
- GWHGAZTO090883
- GWHGAZTO013848
- GWHGAZTO031194
- GWHGAZTO088572

Protein biosynthesis > ribosome biogenesis > small ribosomal subunit (SSU) > SSU processome > pre-40S ribosomal subunit nuclear export (10):
- GWHGAZTO000140
- GWHGAZTO005446
- GWHGAZTO006349
- GWHGAZTO021778
- GWHGAZTO024260
- GWHGAZTO045197
- GWHGAZTO057778
- GWHGAZTO058685
- GWHGAZTO074409
- GWHGAZTO092713
